1,4-dihydroxy-2-naphthoate biosynthesis in Leptolyngbya iicbica LK

Class: Quinol/quinone metabolism. Proteins placed by automatic annotation (unreviewed entries).

Sub-pathway: 1,4-dihydroxy-2-naphthoate from chorismate
Step 2 of 7: 2-succinyl-5-enolpyruvyl-6-hydroxy-3-cyclohexene-1-carboxylic-acid synthase (EC 2.2.1.9). Genes: menD (DYY88_05525, A0A4Q7EH84)
  isochorismate + 2-oxoglutarate + H(+) = 5-enolpyruvoyl-6-hydroxy-2-succinyl-cyclohex-3-ene-1-carboxylate + CO2 [RHEA:25593]
Step 4 of 7: o-succinylbenzoate synthase (EC 4.2.1.113). Genes: menC (DYY88_04650, A0A4Q7EF98)
  (1R,6R)-6-hydroxy-2-succinyl-cyclohexa-2,4-diene-1-carboxylate = 2-succinylbenzoate + H2O [RHEA:10196]
Step 6 of 7: 1,4-dihydroxy-2-naphthoyl-CoA synthase (EC 4.1.3.36). Genes: menB (DYY88_11955, A0A4V2E2R2)
  2-succinylbenzoyl-CoA + H(+) = 1,4-dihydroxy-2-naphthoyl-CoA + H2O [RHEA:26562]
Step 7 of 7: 1,4-dihydroxy-2-naphthoyl-CoA hydrolase (EC 3.1.2.28). Genes: DYY88_04640 (A0A4Q7EGW9)
  1,4-dihydroxy-2-naphthoyl-CoA + H2O = 1,4-dihydroxy-2-naphthoate + CoA + H(+) [RHEA:26309]
